Benzoate degradation in Klebsiella pneumoniae ERR2221297
Subsystem of AGORA2 Klebsiella pneumoniae ERR2221297, a genome-scale metabolic model of Klebsiella pneumoniae ERR2221297, version 2.01. It holds 11 reactions and 16 genes.
Reactions are grouped by the subsystem they have in other AGORA2 strains.

reaction | equation | compartment | EC | gene rule | PMID
25K5O2AI: 2-Oxo-2,5-dihydrofuran-5-acetate delta3-delat2-isomerase | Muconolactone <-> 5-Oxo-4,5-dihydrofuran-2-acetate | cytoplasm | 5.3.3.4 | ERR2221297.contigs.RAST.CDS.5517 | -
OXOAEL: 3-oxoadipate enol-lactone hydrolase | 5-Oxo-4,5-dihydrofuran-2-acetate + H2O -> 3-Oxoadipate + H+ | cytoplasm | 3.1.1.24 | ERR2221297.contigs.RAST.CDS.5917 | -
2HMCOXT: 4-oxalocrotonate tautomerase | 2-Hydroxymuconate <-> 4-Oxalocrotonate | cytoplasm | 5.3.2.6 | ERR2221297.contigs.RAST.CDS.4829 | -
34DCCBR: protocatechuate 3,4-dioxygenase | Protocatechuate + O2 -> 3-Carboxy-cis,cis-muconate + 2 H+ | cytoplasm | 1.13.11.3 | ERR2221297.contigs.RAST.CDS.5431 or ERR2221297.contigs.RAST.CDS.5432 | -
PCAB: 2-Carboxy-2,5-dihydro-5-oxofuran-2-acetate lyase (decyclizing) | 2-Carboxy-2,5-dihydro-5-oxofuran-2-acetate <-> 3-Carboxy-cis,cis-muconate + H+ | cytoplasm | 5.5.1.2 | ERR2221297.contigs.RAST.CDS.5918 | -
BZ12DOX: benzoate 1,2-dioxygenase | benzoate + H+ + NADH + O2 -> cis-1,2-dihydroxycyclohexa-3,5-diene-1-carboxylate + NAD+ | cytoplasm | 1.14.12.10 | ERR2221297.contigs.RAST.CDS.5520 or ERR2221297.contigs.RAST.CDS.5519 | -
BZDIOLDH: 1,2-dihydrodihydroxybenzoate dehydrogenase | cis-1,2-dihydroxycyclohexa-3,5-diene-1-carboxylate + NAD+ -> Catechol + CO2 + H+ + NADH | cytoplasm | 1.3.1.25 | ERR2221297.contigs.RAST.CDS.5522 | -
CATDOX: catechol 1,2-dioxygenase | Catechol + O2 -> cis,cis-Muconate + H+ | cytoplasm | 1.13.11.1 | ERR2221297.contigs.RAST.CDS.5518 | -
MUCCYCI: muconate cycloisomerase | cis,cis-Muconate + H+ <-> mucolactone | cytoplasm | 5.5.1.1 | ERR2221297.contigs.RAST.CDS.5516 or ERR2221297.contigs.RAST.CDS.1772 | -
BZ12DOXy: Benzoate 1,2-dioxygenase, NADP | benzoate + H+ + NADPH + O2 -> cis-1,2-dihydroxycyclohexa-3,5-diene-1-carboxylate + NADP+ | cytoplasm | 1.14.12.10 | ERR2221297.contigs.RAST.CDS.5520 or ERR2221297.contigs.RAST.CDS.5519 | -
CMLDC: 4-carboxymuconolactone decarboxylase | 2-Carboxy-2,5-dihydro-5-oxofuran-2-acetate + H+ -> 5-Oxo-4,5-dihydrofuran-2-acetate + CO2 | cytoplasm | 4.1.1.44 | ERR2221297.contigs.RAST.CDS.5916 or ERR2221297.contigs.RAST.CDS.5787 or ERR2221297.contigs.RAST.CDS.2117 or ERR2221297.contigs.RAST.CDS.3522 | -

Genes: ERR2221297.contigs.RAST.CDS.5517, ERR2221297.contigs.RAST.CDS.4829, ERR2221297.contigs.RAST.CDS.5431, ERR2221297.contigs.RAST.CDS.5432, ERR2221297.contigs.RAST.CDS.5520, ERR2221297.contigs.RAST.CDS.5519, ERR2221297.contigs.RAST.CDS.5522, ERR2221297.contigs.RAST.CDS.5518, ERR2221297.contigs.RAST.CDS.5916, ERR2221297.contigs.RAST.CDS.5787, ERR2221297.contigs.RAST.CDS.2117, ERR2221297.contigs.RAST.CDS.3522, ERR2221297.contigs.RAST.CDS.5516, ERR2221297.contigs.RAST.CDS.1772, ERR2221297.contigs.RAST.CDS.5917, ERR2221297.contigs.RAST.CDS.5918